MapMan bin: Protein translocation > endoplasmic reticulum > co-translational insertion system > SRP (signal recognition particle) complex > component SRP54
Species: Cenchrus purpureus
Database: MapMan bin assignment (PLAZA 5.0)
Identifier: 23.3.1.1.5
Parent bin: Protein translocation > endoplasmic reticulum > co-translational insertion system > SRP (signal recognition particle) complex

Genes assigned to this bin (9):
GWHGAORA001338 GWHGAORA003532 GWHGAORA038499 GWHGAORA003519 GWHGAORA044984 GWHGAORA028361 GWHGAORA038488 GWHGAORA031425 GWHGAORA052782
